XMP biosynthesis via de novo pathway in Micromonospora parathelypteridis

Class: Purine metabolism. Proteins placed by automatic annotation (unreviewed entries).

Sub-pathway: XMP from IMP
Step 1 of 1: IMP dehydrogenase (EC 1.1.1.205). Genes: guaB (HNR20_002022, A0A840VL98)
  IMP + NAD(+) + H2O = XMP + NADH + H(+) [RHEA:11708]
